L-lysine degradation via saccharopine pathway in Flagellimonas zhangzhouensis

Class: Amino-acid degradation. Proteins placed by automatic annotation (unreviewed entries).

Sub-pathway: glutaryl-CoA from L-lysine
Step 6 of 6: dihydrolipoyllysine-residue succinyltransferase (EC 2.3.1.61). Genes: SAMN04487892_2443 (A0A1H2WUH2)
  N(6)-[(R)-dihydrolipoyl]-L-lysyl-[protein] + succinyl-CoA = N(6)-[(R)-S(8)-succinyldihydrolipoyl]-L-lysyl-[protein] + CoA [RHEA:15213]
